Lactococcus cremoris G3-2
=========================

Carbohydrate-active enzymes of this genome, by CAZy family (locus or protein name [GenBank protein]).
Taxonomy ID: 1359
Lineage: cellular organisms; Bacteria; Bacillati; Bacillota; Bacilli; Lactobacillales; Streptococcaceae; Lactococcus
Glycoside Hydrolases (GH) in 33 proteins; GlycosylTransferases (GT) in 40 proteins; Carbohydrate Esterases (CE) in 5 proteins; Auxiliary Activitys (AA) in 1 proteins; Carbohydrate-Binding Modules (CBM) in 7 proteins

GH1 (8): LLG32_01320 [BCO02038.1]; LLG32_02140 (BglH) [BCO02120.1]; LLG32_13050 (CelA) [BCO03211.1]; LLG32_15900 (BglS) [BCO03496.1]; LLG32_03340 (fragment) [BCO02240.1]; LLG32_09440 (YidC) [BCO02850.1]; LLG32_03370 (fragment) [BCO02243.1]; LLG32_24760 (ArB) [BCO04382.1]
GH3 (1): LLG32_12510 (YejJ) [BCO03157.1]
GH8 (1): LLG32_03800 [BCO02286.1]
GH11 (1): LLG32_01750 [BCO02081.1]
GH13 (1): LLG32_10870 (fragment) [BCO02993.1]
GH18+CBM5 (1): LLG32_21470 (ChiA) [BCO04053.1]
GH18+CBM5+CBM5 (1): LLG32_27310 [BCO04637.1]
GH23 (1): LLG32_11780 (YfjB) [BCO03084.1]
GH25 (2): LLG32_05430 (YlfD) [BCO02449.1]; LLG32_15480 (fragment) [BCO03454.1]
GH25+CBM50+CBM50 (2): LLG32_06460 [BCO02552.1]; LLG32_00260 [BCO01932.1]
GH31 (1): LLG32_10480 (fragment) [BCO02954.1]
GH65 (1): LLG32_12930 (TrepP) [BCO03199.1]
GH67 (2): LLG32_03820 (fragment) [BCO02288.1]; LLG32_03830 (fragment) [BCO02289.1]
GH73 (2): LLG32_21770 [BCO04083.1]; LLG32_02510 (fragment) [BCO02157.1]
GH73+CBM50+CBM50+CBM50 (2): LLG32_12330 (AcmD) [BCO03139.1]; LLG32_14900 (AcmA) [BCO03396.1]
GH77 (1): LLG32_10890 (fragment) [BCO02995.1]
GH113 (1): LLG32_03280 [BCO02234.1]
GH115 (1): LLG32_01830 [BCO02089.1]
GH170 (2): LLG32_05560 (YleB) [BCO02462.1]; LLG32_15950 (YbhE) [BCO03501.1]
GT1 (1): LLG32_27560 (fragment) [BCO04662.1]
GT2 (19): LLG32_15620 (RgpE) [BCO03468.1]; LLG32_07940 (fragment) [BCO02700.1]; LLG32_04330 (fragment) [BCO02339.1]; LLG32_19810 (fragment) [BCO03887.1]; LLG32_05370 (YoiB) [BCO02443.1]; LLG32_27570 (RfaG) [BCO04663.1]; LLG32_07920 (fragment) [BCO02698.1]; LLG32_19890 [BCO03895.1]; LLG32_15570 [BCO03463.1]; LLG32_15660 (RgpB) [BCO03472.1]; LLG32_07010 (YkcG) [BCO02607.1]; LLG32_08650 (YijG) [BCO02771.1]; LLG32_04340 (fragment) [BCO02340.1]; LLG32_27300 [BCO04636.1]; LLG32_07950 (fragment) [BCO02701.1]; LLG32_15590 (YcbB) (fragment) [BCO03465.1]; LLG32_22250 (YbaI) [BCO04131.1]; LLG32_16720 (fragment) [BCO03578.1]; LLG32_19800 [BCO03886.1]
GT4 (5): LLG32_19110 (YwaG) [BCO03817.1]; LLG32_19120 (YwaF) [BCO03818.1]; LLG32_15670 (RgpA) [BCO03473.1]; LLG32_15560 [BCO03462.1]; LLG32_09130 (fragment) [BCO02819.1]
GT8 (1): LLG32_07870 (fragment) [BCO02693.1]
GT11 (2): LLG32_19820 [BCO03888.1]; LLG32_27580 (fragment) [BCO04664.1]
GT28 (1): LLG32_00950 (MurG) [BCO02001.1]
GT51 (3): LLG32_19420 (Pbp2A) [BCO03848.1]; LLG32_13440 (Pbp1B) [BCO03250.1]; LLG32_12310 (PonA) [BCO03137.1]
GT101 (1): LLG32_09100 [BCO02816.1]
GT111+GT8 (1): LLG32_07880 (fragment) [BCO02694.1]
GT113 (3): LLG32_09150 (fragment) [BCO02821.1]; LLG32_09140 (fragment) [BCO02820.1]; LLG32_15540 [BCO03460.1]
GT119 (2): LLG32_11190 (FtsW) [BCO03025.1]; LLG32_08230 (RodA) [BCO02729.1]
CE4 (2): LLG32_14760 (XynD) [BCO03382.1]; LLG32_03810 [BCO02287.1]
CE7 (1): LLG32_03260 (fragment) [BCO02232.1]
CE9 (1): LLG32_03520 (NagA) [BCO02258.1]
CE20 (1): LLG32_03750 (fragment) [BCO02281.1]
AA10 (1): LLG32_21460 (YucG) [BCO04052.1]
CBM48+GH13 (1): LLG32_16300 (GlgB) [BCO03536.1]